LPS O-antigen biosynthesis in Legionella maceachernii

Class: Bacterial outer membrane biogenesis. Proteins placed by automatic annotation (unreviewed entries).

Member: dTDP-4-dehydrorhamnose reductase (EC 1.1.1.133). Genes: rmlD (Lmac_0676, A0A0W0WD90)
  dTDP-beta-L-rhamnose + NADP(+) = dTDP-4-dehydro-beta-L-rhamnose + NADPH + H(+) [RHEA:21796]
